Peroxisome - Oligella urethralis
KEGG pathway our04146
Organism: Oligella urethralis (Prokaryotes > Bacteria > Betaproteobacteria > Oligella)
Derived from the reference map by orthology, which does not show that the pathway is active here.
Class: Cellular Processes > Transport and catabolism

[Genes]
CEQ07_00270: carnitine dehydratase [K01796; EC 5.1.99.4]
CEQ07_00455: long-chain fatty acid--CoA ligase [K01897; EC 6.2.1.3]
CEQ07_09315: NADP-dependent isocitrate dehydrogenase [K00031; EC 1.1.1.42]
CEQ07_00500: hydroxymethylglutaryl-CoA lyase [K01640; EC 4.1.3.4]
CEQ07_10905: catalase [K03781; EC 1.11.1.6]
CEQ07_02085: superoxide dismutase [Cu-Zn] SodC1 [K04565; EC 1.15.1.1]
CEQ07_08125: superoxide dismutase [Fe] [K04564; EC 1.15.1.1]
